Prephenate biosynthesis in Lineolata rhizophorae

Class: Metabolic intermediate biosynthesis. Proteins placed by automatic annotation (unreviewed entries).

Sub-pathway: prephenate from chorismate
Step 1 of 1: chorismate mutase (EC 5.4.99.5). Genes: BDY21DRAFT_339988 (A0A6A6P588)
  chorismate = prephenate [RHEA:13897]
